CMP-3-deoxy-D-manno-octulosonate biosynthesis in Candidatus Venteria ishoeyi

Class: Nucleotide-sugar biosynthesis. Proteins placed by automatic annotation (unreviewed entries).

Sub-pathway: CMP-3-deoxy-D-manno-octulosonate from 3-deoxy-D-manno-octulosonate and CTP
Step 1 of 1: 3-deoxy-manno-octulosonate cytidylyltransferase (EC 2.7.7.38). Genes: kdsB (MBHS_04719, A0A1H6FI69)
  3-deoxy-alpha-D-manno-oct-2-ulosonate + CTP = CMP-3-deoxy-beta-D-manno-octulosonate + diphosphate [RHEA:23448]
